EMBL GEMs Aestuariimicrobium kwangyangense DSM 21549: Starch and sucrose metabolism
Organism: Aestuariimicrobium kwangyangense DSM 21549
4 reactions and 5 genes.
The model file names no subsystems; reactions are grouped by the subsystem or pathway that their identifiers have in BiGG, VMH, KEGG or MetaCyc, so a group may be only a fragment of its pathway.

1. Beta-glucosidase, EC 3.2.1.74
   H2O + Cellobiose → 2 D-Glucose  (cytosol)
   Genes: WP_022911081.1 or WP_084707836.1

2. Beta-glucoside kinase
   ATP + H2O + Cellobiose → ADP + D-Glucose 6-phosphate + D-Glucose + H+  (cytosol)
   Genes: WP_022909758.1

3. Beta-fructofuranosidase
   H2O + Alpha,alpha'-Trehalose 6-phosphate → D-Fructose + D-Glucose 6-phosphate  (cytosol)
   Genes: WP_022909590.1

4. Alpha glucosidase, EC 3.2.1.20
   H2O + Maltose → 2 D-Glucose  (cytosol)
   Genes: WP_026377683.1